Organism: Ciona intestinalis. Proteins placed by automatic annotation (unreviewed entries).

Sub-pathway: L-methionine from L-homocysteine (MetH route)
Step 1 of 1: methionine synthase (EC 2.1.1.13). Genes: LOC100179361 (H2Y1G0)
  (6S)-5-methyl-5,6,7,8-tetrahydrofolate + L-homocysteine = (6S)-5,6,7,8-tetrahydrofolate + L-methionine [RHEA:11172]

Not placed at a step:
Other members. Genes: LOC100182838 (F6T886), ENSCING00000012545.2 (F7AUB9), ENSCING00000012516.2 (F7BDU0)

Pathway: L-methionine biosynthesis via de novo pathway (amino-acid biosynthesis) in Ciona intestinalis.
